Urea cycle in Lachnospiraceae nov ERR1022342
Subsystem of AGORA2 Lachnospiraceae nov ERR1022342, a genome-scale metabolic model of Lachnospiraceae nov ERR1022342, version 2.01. It holds 5 reactions and 4 genes.
Reactions are grouped by the subsystem they have in other AGORA2 strains.

- Acetyl-CoA + L-glutamate => N-acetyl-L-glutamate(2-) + CoA + H+ in the cytoplasm. N-acetylglutamate synthase (EC 2.3.1.1), encoded by ERR1022342.contigs.RAST.CDS.2160.
- 2-acetamido-5-oxopentanoate + NADP+ + phosphate <=> N-acetyl-L-gamma-glutamyl phosphate(3-) + H+ + NADPH in the cytoplasm. N-acetyl-g-glutamyl-phosphate reductase (EC 1.2.1.38), encoded by ERR1022342.contigs.RAST.CDS.2157.
- L-Glutamate 5-semialdehyde => 1-Pyrroline-5-carboxylate + H2O + H+ in the cytoplasm. L-Glutamate 5-Semialdehyde Dehydratase (Spontaneous), no gene assigned.
- Carbamoyl phosphate + Ornithine <=> L-citrulline + H+ + phosphate in the cytoplasm. ornithine carbamoyltransferase (EC 2.1.3.3), encoded by ERR1022342.contigs.RAST.CDS.2266.
- H+ + Ornithine => CO2 + Putrescine in the cytoplasm. Ornithine Decarboxylase (EC 4.1.1.17), encoded by ERR1022342.contigs.RAST.CDS.1336.

Genes: ERR1022342.contigs.RAST.CDS.2160, ERR1022342.contigs.RAST.CDS.2157, ERR1022342.contigs.RAST.CDS.2266, ERR1022342.contigs.RAST.CDS.1336